Pathway: Cyanoamino acid metabolism - Zoogloeaceae bacteirum Par-f-2
KEGG pathway zpa00460
Organism: Zoogloeaceae bacteirum Par-f-2 (Prokaryotes > Bacteria > Betaproteobacteria > unclassified Zoogloeaceae)
Projected from a reference pathway through KEGG orthologs, so not all of it need apply to this organism.
Class: Metabolism > Metabolism of other amino acids

Reactions
* L-Asparagine => L-Aspartate. L-Asparagine + H2O <=> L-Aspartate + Ammonia (R00485, EC 3.5.1.1). Catalysed by L-asparaginase: ansA (C3497_05320), C3497_00125.
* Glycine <=> L-Serine. 5,10-Methylenetetrahydrofolate + Glycine + H2O <=> Tetrahydrofolate + L-Serine (R00945, EC 2.1.2.1). Catalysed by glycine hydroxymethyltransferase: glyA (C3497_03640).
